Pathway: Vancomycin resistance - Klebsiella pneumoniae subsp. pneumoniae KPNIH30
KEGG pathway kpw01502
Organism: Klebsiella pneumoniae subsp. pneumoniae KPNIH30 (Prokaryotes > Bacteria > Enterobacteria > Klebsiella)
The steps and any description are KEGG's general ones. This genome's genes are matched to them by orthology.
Class: Human Diseases > Drug resistance: antimicrobial

Genes:
* ddl (KPNIH30_04325): D-alanine--D-alanine ligase [K01921; EC 6.3.2.4]
* KPNIH30_05485: D-alanine--D-alanine ligase [K01921; EC 6.3.2.4]
* alr (KPNIH30_01530): alanine racemase [K01775; EC 5.1.1.1]
* KPNIH30_16825: alanine racemase [K01775; EC 5.1.1.1]
* murF (KPNIH30_04295): UDP-N-acetylmuramoyl-tripeptide--D-alanyl-D-alanine ligase [K01929; EC 6.3.2.10]
* mraY (KPNIH30_04300): phospho-N-acetylmuramoyl-pentapeptide-transferase [K01000; EC 2.7.8.13]
* murG (KPNIH30_04315): UDP-diphospho-muramoylpentapeptide beta-N-acetylglucosaminyltransferase [K02563; EC 2.4.1.227]
